One subsystem of EMBL GEMs Xanthomonas citri pv vignicola CFBP7111, a genome-scale metabolic model of Xanthomonas citri pv vignicola CFBP7111: 9 reactions and 10 genes.
The model file names no subsystems; reactions are grouped by the subsystem or pathway that their identifiers have in BiGG, VMH, KEGG or MetaCyc, so a group may be only a fragment of its pathway.

reaction | equation | compartment | EC | gene rule | PMID
D-serine dehydrogenase | NADP+ + D-Serine <-> 2-Aminomalonate semialdehyde + H+ + NADPH | cytosol | - | WP_005930827.1 | -
L-serine dehydrogenase | NADP+ + L-Serine <-> 2-Aminomalonate semialdehyde + H+ + NADPH | cytosol | 1.1.1.276 | WP_005930827.1 | -
Glycine hydroxymethyltransferase, reversible | L-Serine + 5,6,7,8-Tetrahydrofolate <-> Glycine + H2O + 5,10-Methylenetetrahydrofolate | cytosol | 2.1.2.1 | WP_007974096.1 | -
Glycine C-acetyltransferase | Acetyl-CoA + Glycine <-> L-2-Amino-3-oxobutanoate + CoA | cytosol | 2.3.1.37 | WP_007973729.1 | -
Glycerate kinase | ATP + (R)-Glycerate -> D-Glycerate 2-phosphate + ADP + H+ | cytosol | 2.7.1.31 | WP_089113413.1 | -
Phosphoglycerate dehydrogenase | 3-Phospho-D-glycerate + NAD+ -> 3-Phosphohydroxypyruvate + H+ + NADH | cytosol | 1.1.1.95 | WP_057660046.1 or WP_089111255.1 | -
Phosphoserine transaminase | 3-Phosphohydroxypyruvate + L-Glutamate -> 2-Oxoglutarate + O-Phospho-L-serine | cytosol | 2.6.1.52 | WP_089112676.1 | -
L-serine deaminase | L-Serine -> Ammonium + Pyruvate | cytosol | 4.3.1.19 | WP_007967732.1 or WP_057660192.1 | -
L-threonine dehydrogenase | NAD+ + L-Threonine -> L-2-Amino-3-oxobutanoate + H+ + NADH | cytosol | 1.1.1.103 | WP_022558428.1 | -

Genes: WP_005930827.1, WP_007974096.1, WP_007973729.1, WP_089113413.1, WP_057660046.1, WP_089111255.1, WP_089112676.1, WP_007967732.1, WP_057660192.1, WP_022558428.1

Subsystem: Glycine and Serine Metabolism